# Protein processing in endoplasmic reticulum - Thermococcus guaymasensis
KEGG pathway tgy04141
Organism: Thermococcus guaymasensis (Prokaryotes > Archaea > Methanobacteriota > Thermococcus)
Projected from a reference pathway through KEGG orthologs, so not all of it need apply to this organism.
Class: Genetic Information Processing > Folding, sorting and degradation

Genes
- secE (X802_06380): preprotein translocase subunit SecE [K07342]
- X802_01385: ATPase AAA [K13525]
- X802_01520: ATPase AAA [K13525]
- X802_01380: heat-shock protein [K13993]
- X802_07885: translation initiation factor IF-2 [K03237]
